Photosynthesis > photophosphorylation
Cucumis sativus, MapMan bin assignment (MapMan store resource 536)

Identifier: 1.1
Parent bin: Photosynthesis
Child terms with annotated genes: Photosynthesis > photophosphorylation > photosystem II (104); Photosynthesis > photophosphorylation > cytochrome b6/f complex (19); Photosynthesis > photophosphorylation > Cytb6/f to PS-I electron carriers (2); Photosynthesis > photophosphorylation > photosystem I (29); Photosynthesis > photophosphorylation > linear electron flow (11); Photosynthesis > photophosphorylation > cyclic electron flow (3); Photosynthesis > photophosphorylation > chlororespiration (46); Photosynthesis > photophosphorylation > ATP synthase complex (16)

Photosynthesis > photophosphorylation > photosystem II (104):
csav3_3g034730, csav3_3g007570, yp_247595.1, csav3_1g007920, csav3_6g034480, csav3_2g002980, csav3_5g036960, csav3_5g039350, csav3_4g027340, csav3_7g030600, csav3_5g040160, csav3_1g044300, csav3_1g037900, csav3_4g037740, csav3_3g006270, yp_247579.1, yp_247582.1, csav3_5g005620, csav3_4g037130, csav3_6g031060, yp_247593.1, yp_247626.1, csav3_3g012890, csav3_3g002290, csav3_1g011330,
csav3_ung207960, csav3_5g025330, csav3_3g032110, yp_247629.1, csav3_7g027520, csav3_6g051530, csav3_5g026110, csav3_1g040810, csav3_2g001270, csav3_6g005050, csav3_7g008250, csav3_4g007520, csav3_6g042680, csav3_3g045770, csav3_4g027240, csav3_7g002620, csav3_7g004300, csav3_4g026100, csav3_4g000660, csav3_6g042430, yp_247613.1, csav3_5g026220, csav3_2g025120, csav3_2g016630, csav3_3g017320,
csav3_6g008350, yp_247611.1, csav3_6g051520, yp_247627.1, csav3_4g024440, csav3_1g032510, csav3_3g016270, csav3_2g010250, csav3_1g036560, csav3_3g001110, csav3_2g025190, csav3_1g045680, csav3_4g017550, csav3_2g013300, csav3_5g038040, csav3_7g031880, csav3_3g008350, csav3_2g004360, csav3_3g023260, csav3_6g047590, yp_247583.1, csav3_7g005790, csav3_1g006050, csav3_3g019580, csav3_1g043150,
csav3_5g013710, csav3_3g005950, yp_247615.1, csav3_5g027180, csav3_6g013800, csav3_2g009240, csav3_6g012790, yp_247614.1, csav3_4g007600, csav3_3g027490, yp_247594.1, csav3_2g008330, csav3_7g033430, csav3_2g004030, yp_247616.1, csav3_3g031580, csav3_7g008540, csav3_5g030690, csav3_2g004910, csav3_1g019610, csav3_3g042370, csav3_3g019720, csav3_6g005340, yp_247628.1, csav3_5g039130,
csav3_4g004370, yp_247596.1, csav3_3g018030, csav3_4g008970

Photosynthesis > photophosphorylation > cytochrome b6/f complex (19):
csav3_5g032010, csav3_5g024930, csav3_3g005970, csav3_1g004470, csav3_3g016830, yp_247612.1, csav3_6g042720, yp_247649.1, yp_247631.1, csav3_7g010090, yp_247630.1, csav3_7g029440, yp_247618.1, csav3_7g010230, yp_247617.1, csav3_5g024570, yp_247592.1, csav3_4g010120, csav3_7g004050

Photosynthesis > photophosphorylation > Cytb6/f to PS-I electron carriers (2):
csav3_3g046150, csav3_6g053010

Photosynthesis > photophosphorylation > photosystem I (29):
- csav3_1g002410
- csav3_1g005600
- csav3_1g015100
- csav3_1g015710
- csav3_1g030840
- csav3_1g041230
- csav3_1g043710
- csav3_1g046680
- csav3_2g009680
- csav3_2g010090
- csav3_2g027790
- csav3_3g004330
- csav3_3g013420
- csav3_3g025000
- csav3_3g042410
- csav3_4g023550
- csav3_5g025740
- csav3_5g030270
- csav3_6g041600
- csav3_6g052210
- csav3_6g053190
- csav3_7g024130
- csav3_ung210150
- yp_247598.1
- yp_247599.1
- yp_247600.1
- yp_247609.1
- yp_247610.1
- yp_247651.1

Photosynthesis > photophosphorylation > linear electron flow (11):
csav3_1g014830, csav3_3g000770, csav3_3g008160, csav3_3g013320, csav3_3g019210, csav3_3g019220, csav3_3g027740, csav3_3g049310, csav3_6g004230, csav3_6g007780, csav3_7g010200

Photosynthesis > photophosphorylation > cyclic electron flow (3):
- csav3_2g012500
- csav3_3g003430
- csav3_3g011780

Photosynthesis > photophosphorylation > chlororespiration (46):
csav3_1g002440, csav3_1g007010, csav3_1g028410, csav3_1g041580, csav3_1g045890, csav3_1g046240, csav3_1g046260, csav3_3g005480, csav3_3g008130, csav3_3g012710, csav3_3g016820, csav3_3g022840, csav3_3g043290, csav3_4g006610, csav3_4g009160, csav3_4g013300, csav3_4g023270, csav3_4g036020, csav3_5g014700, csav3_5g020220, csav3_5g026270, csav3_5g028340, csav3_5g033630, csav3_5g035360, csav3_6g007990,
csav3_6g013250, csav3_6g014140, csav3_6g041610, csav3_6g045680, csav3_6g049660, csav3_7g022180, csav3_7g031890, csav3_7g033530, csav3_ung210150, yp_247602.1, yp_247603.1, yp_247604.1, yp_247644.1, yp_247647.1, yp_247650.1, yp_247652.2, yp_247653.1, yp_247654.1, yp_247655.1, yp_247656.1, yp_247660.1

Photosynthesis > photophosphorylation > ATP synthase complex (16):
csav3_1g010750, csav3_2g032160, csav3_3g005120, csav3_5g038340, csav3_6g002740, csav3_6g018450, csav3_6g049050, csav3_7g000370, csav3_ung203700, csav3_ung207830, yp_247584.1, yp_247585.1, yp_247586.1, yp_247587.1, yp_247605.1, yp_247606.1
